# Biotin metabolism - Paracoccus albus
KEGG pathway pals00780
Organism: Paracoccus albus (Prokaryotes > Bacteria > Alphaproteobacteria > Paracoccus)
Genes are placed on KEGG's reference pathway by orthology. The organism may not use every step.
Only part of this genome's gene assignments is listed here.
Class: Metabolism > Metabolism of cofactors and vitamins

[Pimeloyl-ACP biosynthesis, BioC-BioH pathway, malonyl-ACP => pimeloyl-ACP (module M00572, partly present)]
Step 1: Malonyl-[acyl-carrier protein] => Malonyl-[acp] methyl ester. Reaction R09543.
Step 2: Malonyl-[acp] methyl ester => 3-Ketoglutaryl-[acp] methyl ester. Malonyl-[acp] methyl ester + Malonyl-[acyl-carrier protein] <=> 3-Ketoglutaryl-[acp] methyl ester + CO2 + Acyl-carrier protein (R10115, EC 2.3.1.179, 2.3.1.41). Catalysed by 3-oxoacyl-[acyl-carrier-protein] synthase I: fabB (PAF20_11385); 3-oxoacyl-[acyl-carrier-protein] synthase II: fabF (PAF20_08050).
Step 3: 3-Ketoglutaryl-[acp] methyl ester => 3-Hydroxyglutaryl-[acp] methyl ester. 3-Ketoglutaryl-[acp] methyl ester + NADPH + H+ <=> 3-Hydroxyglutaryl-[acp] methyl ester + NADP+ (R10116, EC 1.1.1.100). Catalysed by 3-oxoacyl-[acyl-carrier protein] reductase: fabG (PAF20_03795), PAF20_14910, PAF20_17550, fabG (PAF20_17575).
Step 4: 3-Hydroxyglutaryl-[acp] methyl ester => Enoylglutaryl-[acp] methyl ester. 3-Hydroxyglutaryl-[acp] methyl ester <=> Enoylglutaryl-[acp] methyl ester + H2O (R10117, EC 4.2.1.59). Catalysed by 3-hydroxyacyl-[acyl-carrier-protein] dehydratase: fabZ (PAF20_05085).
Step 5: Enoylglutaryl-[acp] methyl ester => Glutaryl-[acp] methyl ester. Enoylglutaryl-[acp] methyl ester + NADPH + H+ <=> Glutaryl-[acp] methyl ester + NADP+ (R10118, EC 1.3.1.10). Catalysed by enoyl-[acyl-carrier protein] reductase I: fabI (PAF20_09365), PAF20_11390.
Step 6: Glutaryl-[acp] methyl ester => 3-Ketopimeloyl-[acp] methyl ester. Glutaryl-[acp] methyl ester + Malonyl-[acyl-carrier protein] <=> 3-Ketopimeloyl-[acp] methyl ester + CO2 + Acyl-carrier protein (R10119, EC 2.3.1.179, 2.3.1.41). Catalysed by 3-oxoacyl-[acyl-carrier-protein] synthase I: fabB; 3-oxoacyl-[acyl-carrier-protein] synthase II: fabF.
Step 7: 3-Ketopimeloyl-[acp] methyl ester => 3-Hydroxypimeloyl-[acp] methyl ester. 3-Ketopimeloyl-[acp] methyl ester + NADPH + H+ <=> 3-Hydroxypimeloyl-[acp] methyl ester + NADP+ (R10120, EC 1.1.1.100). Catalysed by 3-oxoacyl-[acyl-carrier protein] reductase: fabG, PAF20_14910, PAF20_17550.
Step 8: 3-Hydroxypimeloyl-[acp] methyl ester => Enoylpimeloyl-[acp] methyl ester. 3-Hydroxypimeloyl-[acp] methyl ester <=> Enoylpimeloyl-[acp] methyl ester + H2O (R10121, EC 4.2.1.59). Catalysed by 3-hydroxyacyl-[acyl-carrier-protein] dehydratase: fabZ.
Step 9: Enoylpimeloyl-[acp] methyl ester => Pimeloyl-[acyl-carrier protein] methyl ester. Enoylpimeloyl-[acp] methyl ester + NADPH + H+ <=> Pimeloyl-[acyl-carrier protein] methyl ester + NADP+ (R10122, EC 1.3.1.10). Catalysed by enoyl-[acyl-carrier protein] reductase I: fabI, PAF20_11390.
Step 10: Pimeloyl-[acyl-carrier protein] methyl ester => Pimeloyl-[acyl-carrier protein]. Reaction R09725.

[Further reactions]
* Dethiobiotin => Biotin. Dethiobiotin + Sulfur donor + 2 S-Adenosyl-L-methionine + 2 e- + 2 H+ <=> Biotin + 2 L-Methionine + 2 5'-Deoxyadenosine (R01078, EC 2.8.1.6). Catalysed by biotin synthase: bioB (PAF20_09210).
